Glycolysis in Pasteurella testudinis DSM 23072

Class: Carbohydrate degradation. Proteins placed by automatic annotation (unreviewed entries).

Sub-pathway: D-glyceraldehyde 3-phosphate and glycerone phosphate from D-glucose
Step 2 of 4: glucose-6-phosphate isomerase (EC 5.3.1.9). Genes: pgi (SAMN05660772_02471, A0A1W1UX26)
  alpha-D-glucose 6-phosphate = beta-D-fructose 6-phosphate [RHEA:11816]
Step 3 of 4: 6-phosphofructokinase (EC 2.7.1.11). Genes: pfkA (SAMN05660772_00583, A0A1W1UQR4)
  beta-D-fructose 6-phosphate + ATP = beta-D-fructose 1,6-bisphosphate + ADP + H(+) [RHEA:16109]
Step 4 of 4: fructose-bisphosphate aldolase (EC 4.1.2.13). Genes: SAMN05660772_02163 (A0A1W1UPP3)
  beta-D-fructose 1,6-bisphosphate = D-glyceraldehyde 3-phosphate + dihydroxyacetone phosphate [RHEA:14729]

Sub-pathway: D-glyceraldehyde 3-phosphate from glycerone phosphate
Step 1 of 1: triose-phosphate isomerase (EC 5.3.1.1). Genes: tpiA (SAMN05660772_02234, A0A1W1UQ66)
  D-glyceraldehyde 3-phosphate = dihydroxyacetone phosphate [RHEA:18585]

Sub-pathway: pyruvate from D-glyceraldehyde 3-phosphate
Step 2 of 5: phosphoglycerate kinase (EC 2.7.2.3). Genes: pgk (SAMN05660772_02162, A0A1W1UNT1)
  (2R)-3-phosphoglycerate + ATP = (2R)-3-phospho-glyceroyl phosphate + ADP [RHEA:14801]
Step 3 of 5: phosphoglycerate mutase (2,3-diphosphoglycerate-dependent) (EC 5.4.2.11); phosphoglycerate mutase (2,3-diphosphoglycerate-independent) (EC 5.4.2.12). Genes: gpmA (SAMN05660772_01520, A0A1W1VAX7)
  (2R)-2-phosphoglycerate = (2R)-3-phosphoglycerate [RHEA:15901]
Step 4 of 5: phosphopyruvate hydratase (EC 4.2.1.11). Genes: eno (SAMN05660772_02257, A0A1W1UQB2)
  (2R)-2-phosphoglycerate = phosphoenolpyruvate + H2O [RHEA:10164]
Step 5 of 5: pyruvate kinase (EC 2.7.1.40). Genes: SAMN05660772_02554 (A0A1W1UXR6)
  pyruvate + ATP = phosphoenolpyruvate + ADP + H(+) [RHEA:18157]
